Phosphatidylcholine biosynthesis in Heliocybe sulcata

Class: Phospholipid metabolism. Proteins placed by automatic annotation (unreviewed entries).

Member: phosphatidylethanolamine N-methyltransferase (EC 2.1.1.17). Genes: OE88DRAFT_1664673 (A0A5C3MTF0)
  a 1,2-diacyl-sn-glycero-3-phosphoethanolamine + S-adenosyl-L-methionine = a 1,2-diacyl-sn-glycero-3-phospho-N-methylethanolamine + S-adenosyl-L-homocysteine + H(+) [RHEA:11164]
Member: phosphatidyl-N-methylethanolamine N-methyltransferase (EC 2.1.1.71). Genes: OE88DRAFT_1636962 (A0A5C3MRX5)
  a 1,2-diacyl-sn-glycero-3-phospho-N,N-dimethylethanolamine + S-adenosyl-L-methionine = a 1,2-diacyl-sn-glycero-3-phosphocholine + S-adenosyl-L-homocysteine + H(+) [RHEA:32739]
  a 1,2-diacyl-sn-glycero-3-phospho-N-methylethanolamine + S-adenosyl-L-methionine = a 1,2-diacyl-sn-glycero-3-phospho-N,N-dimethylethanolamine + S-adenosyl-L-homocysteine + H(+) [RHEA:32735]
